Organism: Novispirillum itersonii. Proteins placed by automatic annotation (unreviewed entries).

Sub-pathway: (S)-malate from isocitrate
Step 2 of 2: malate synthase (EC 2.3.3.9). Genes: glcB (FHS48_003746, A0A7X0DNN6)
  glyoxylate + acetyl-CoA + H2O = (S)-malate + CoA + H(+) [RHEA:18181]

Pathway: glyoxylate cycle (carbohydrate metabolism) in Novispirillum itersonii.
